Organism: Physcomitrium patens
Source: MapMan bin assignment (MapMan store resource 542)

Genes assigned to this bin (4):
pp3c5_15600v3.1, pp3c5_15610v3.1, pp3c6_9110v3.1, pp3s152_10v3.1

MapMan bin: RNA processing > pre-RNA splicing > spliceosome-associated non-snRNP factor activities > splicing factor (SCL28/30/33)
Identifier: 16.1.4.2
Parent bin: RNA processing > pre-RNA splicing > spliceosome-associated non-snRNP factor activities
